Pentose phosphate pathway in Neophocaena asiaeorientalis asiaeorientalis

Class: Carbohydrate degradation. Proteins placed by automatic annotation (unreviewed entries).

Sub-pathway: D-ribose 5-phosphate from D-ribulose 5-phosphate (non-oxidative stage)
Step 1 of 1: ribose-5-phosphate isomerase (EC 5.3.1.6). Genes: RPIA (A0A341B9K7)
  aldehydo-D-ribose 5-phosphate = D-ribulose 5-phosphate [RHEA:14657]

Sub-pathway: D-glyceraldehyde 3-phosphate and beta-D-fructose 6-phosphate from D-ribose 5-phosphate and D-xylulose 5-phosphate (non-oxidative stage)
Step 2 of 3: transaldolase (EC 2.2.1.2). Genes: TALDO1 (A0A341BPS1)
  D-sedoheptulose 7-phosphate + D-glyceraldehyde 3-phosphate = D-erythrose 4-phosphate + beta-D-fructose 6-phosphate [RHEA:17053]

Sub-pathway: D-ribulose 5-phosphate from D-glucose 6-phosphate (oxidative stage)
Step 1 of 3: glucose-6-phosphate dehydrogenase (NADP(+)) (EC 1.1.1.49); glucose-6-phosphate dehydrogenase [NAD(P)(+)] (EC 1.1.1.363). Genes: G6PD (A0A341BGR2)
  D-glucose 6-phosphate + NADP(+) = 6-phospho-D-glucono-1,5-lactone + NADPH + H(+) [RHEA:15841]
Step 2 of 3: 6-phosphogluconolactonase (EC 3.1.1.31). Genes: PGLS (A0A341D8I6)
  6-phospho-D-glucono-1,5-lactone + H2O = 6-phospho-D-gluconate + H(+) [RHEA:12556]
Step 2 of 3: 6-phosphogluconolactonase (EC 3.1.1.31); glucose-6-phosphate dehydrogenase (NADP(+)) (EC 1.1.1.49); glucose-6-phosphate dehydrogenase [NAD(P)(+)] (EC 1.1.1.363); glucose 1-dehydrogenase [NAD(P)(+)] (EC 1.1.1.47). Genes: H6PD (A0A341BTD7)
  6-phospho-D-glucono-1,5-lactone + H2O = 6-phospho-D-gluconate + H(+) [RHEA:12556]
  D-glucose 6-phosphate + NADP(+) = 6-phospho-D-glucono-1,5-lactone + NADPH + H(+) [RHEA:15841]
  D-glucose 6-phosphate + NAD(+) = 6-phospho-D-glucono-1,5-lactone + NADH + H(+) [RHEA:38215]
  D-galactose 6-phosphate + NADP(+) = 6-phospho-D-galactono-1,5-lactone + NADPH + H(+) [RHEA:62072]
  D-glucose + NAD(+) = D-glucono-1,5-lactone + NADH + H(+) [RHEA:14293]
  D-glucosamine 6-phosphate + NADP(+) = 2-amino-2-deoxy-6-phospho-D-glucono-1,5-lactone + NADPH + 2 H(+) [RHEA:62088]
  D-glucose + NADP(+) = D-glucono-1,5-lactone + NADPH + H(+) [RHEA:14405]
  2-deoxy-D-glucose 6-phosphate + NAD(+) = 2-deoxy-6-phospho-D-glucono-1,5-lactone + NADH + H(+) [RHEA:62064]
  2-deoxy-D-glucose 6-phosphate + NADP(+) = 2-deoxy-6-phospho-D-glucono-1,5-lactone + NADPH + H(+) [RHEA:62068]
  D-glucose 6-sulfate + NADP(+) = 6-sulfo-D-glucono-1,5-lactone + NADPH + H(+) [RHEA:62080]
  D-galactose 6-phosphate + NAD(+) = 6-phospho-D-galactono-1,5-lactone + NADH + H(+) [RHEA:62076]
Step 3 of 3: phosphogluconate dehydrogenase (NADP(+)-dependent, decarboxylating) (EC 1.1.1.44). Genes: PGD (A0A341BUD6)
  6-phospho-D-gluconate + NADP(+) = D-ribulose 5-phosphate + CO2 + NADPH [RHEA:10116]
